Organism: Magnolia biondii
Source: MapMan bin assignment (PLAZA 5.0)

Genes assigned to this bin (1):
- MBI11_g14660_MAGBIO

MapMan bin: Phytohormone action > salicylic acid > biosynthesis > isochorismate synthase
Identifier: 11.8.1.1
Parent bin: Phytohormone action > salicylic acid > biosynthesis
